L-histidine degradation into L-glutamate in Pseudomonas jessenii

Class: Amino-acid degradation. Proteins placed by automatic annotation (unreviewed entries).

Sub-pathway: N-formimidoyl-L-glutamate from L-histidine
Step 1 of 3: histidine ammonia-lyase (EC 4.3.1.3). Genes: SAMN04490187_1291 (A0A231G664), hutH (SAMN04490187_1292, A0A231G672), hutH (FHG55_01785, A0A5C4L3K0), hutH (FHG55_01780, A0A5C4L570)
  L-histidine = trans-urocanate + NH4(+) [RHEA:21232]
Step 2 of 3: urocanate hydratase (EC 4.2.1.49). Genes: hutU (SAMN04490187_1285, A0A231G658), hutU (FHG55_01815, A0A5C4L6G5)
  4-imidazolone-5-propanoate = trans-urocanate + H2O [RHEA:13101]
Step 3 of 3: imidazolonepropionase (EC 3.5.2.7). Genes: hutI (SAMN04490187_1294, A0A231G665), hutI (FHG55_01775, A0A5C4L6N4)
  4-imidazolone-5-propanoate + H2O = N-formimidoyl-L-glutamate [RHEA:23660]
